# Chlorocyclohexane and chlorobenzene degradation - Pseudomonas alkylphenolica
KEGG pathway palk00361
Organism: Pseudomonas alkylphenolica (Prokaryotes > Bacteria > other Gammaproteobacteria > Pseudomonas)
The steps and any description are KEGG's general ones. This genome's genes are matched to them by orthology.
Class: Metabolism > Xenobiotics biodegradation and metabolism

Benzene degradation, benzene => catechol (module M00548, complete in this genome):
1) Benzene => Phenol. Benzene + Oxygen + NADH + H+ <=> Phenol + NAD+ + H2O (R10042, EC 1.14.13.244). Catalysed by phenol/toluene 2-monooxygenase (NADH) P3/A3: PSAKL28_05900; phenol/toluene 2-monooxygenase (NADH) P1/A1: PSAKL28_05880; phenol/toluene 2-monooxygenase (NADH) P2/A2: PSAKL28_05890; phenol/toluene 2-monooxygenase (NADH) P4/A4: PSAKL28_05910; phenol/toluene 2-monooxygenase (NADH) P5/A5: PSAKL28_05920; phenol/toluene 2-monooxygenase (NADH) P0/A0: PSAKL28_05870.
2) Phenol => Catechol. Phenol + Oxygen + NADH + H+ <=> Catechol + NAD+ + H2O (R10043, EC 1.14.13.244). Catalysed by phenol/toluene 2-monooxygenase (NADH) P3/A3: PSAKL28_05900; phenol/toluene 2-monooxygenase (NADH) P1/A1: PSAKL28_05880; phenol/toluene 2-monooxygenase (NADH) P2/A2: PSAKL28_05890; phenol/toluene 2-monooxygenase (NADH) P4/A4: PSAKL28_05910; phenol/toluene 2-monooxygenase (NADH) P5/A5: PSAKL28_05920; phenol/toluene 2-monooxygenase (NADH) P0/A0: PSAKL28_05870.

Further reactions:
  Chloranil => Tetrachlorohydroquinone. Tetrachlorohydroquinone + NAD+ <=> Chloranil + NADH + H+ (R11585, EC 1.1.1.404). Catalysed by tetrachlorobenzoquinone reductase: PSAKL28_39360.
  2-Chloromaleylacetate => 2-Maleylacetate. 2-Chloromaleylacetate + NADH <=> 2-Maleylacetate + NAD+ + Cl- (R05355, EC 1.3.1.32). Catalysed by maleylacetate reductase: PSAKL28_30830.
  Benzene-1,2,4-triol => 2-Maleylacetate. Benzene-1,2,4-triol + Oxygen <=> 2-Maleylacetate (R03891, EC 1.13.11.37). Catalysed by hydroxyquinol 1,2-dioxygenase: PSAKL28_30840.
  2,5-Dichloro-carboxymethylenebut-2-en-4-olide => 2,5-Dichloro-4-oxohex-2-enedioate. 2,5-Dichloro-carboxymethylenebut-2-en-4-olide + H2O <=> 2,5-Dichloro-4-oxohex-2-enedioate (R06835, EC 3.1.1.45). Catalysed by carboxymethylenebutenolidase: PSAKL28_28350.
  2,5-Dichloro-4-oxohex-2-enedioate => 2-Chloro-3-oxoadipate. 2,5-Dichloro-4-oxohex-2-enedioate + 2 NADH + 2 H+ <=> 2-Chloro-3-oxoadipate + Hydrochloric acid + 2 NAD+ (R06848, EC 1.3.1.32). Catalysed by maleylacetate reductase: PSAKL28_30830.
  cis-2-Chloro-4-carboxymethylenebut-2-en-1,4-olide => 2-Chloromaleylacetate. cis-2-Chloro-4-carboxymethylenebut-2-en-1,4-olide + H2O <=> 2-Chloromaleylacetate (R05511, EC 3.1.1.45). Catalysed by carboxymethylenebutenolidase: PSAKL28_28350.
  trans-4-Carboxymethylenebut-2-en-4-olide => 2-Maleylacetate. trans-4-Carboxymethylenebut-2-en-4-olide + H2O <=> 2-Maleylacetate (R06838, EC 3.1.1.45). Catalysed by carboxymethylenebutenolidase: PSAKL28_28350.
  4-Chlorocatechol => 3-Chloro-cis,cis-muconate. 4-Chlorocatechol + Oxygen <=> 3-Chloro-cis,cis-muconate (R04258, EC 1.13.11.1). Catalysed by catechol 1,2-dioxygenase: PSAKL28_52360.
  cis-4-Carboxymethylenebut-2-en-4-olide => 2-Maleylacetate. cis-4-Carboxymethylenebut-2-en-4-olide + H2O <=> 2-Maleylacetate (R03893, EC 3.1.1.45). Catalysed by carboxymethylenebutenolidase: PSAKL28_28350.
  3-Chloro-cis,cis-muconate => Protoanemonin. 3-Chloro-cis,cis-muconate <=> Protoanemonin + Hydrochloric acid + CO2 (R05390, EC 5.5.1.1). Catalysed by muconate cycloisomerase: PSAKL28_52380.
  Protoanemonin => cis-Acetylacrylate. Protoanemonin + H2O <=> cis-Acetylacrylate (R05510, EC 3.1.1.45). Catalysed by carboxymethylenebutenolidase: PSAKL28_28350.
  4-Chlorocatechol => 5-Chloro-2-hydroxymuconic semialdehyde. 4-Chlorocatechol + Oxygen <=> 5-Chloro-2-hydroxymuconic semialdehyde (R05406, EC 1.13.11.2). Catalysed by catechol 2,3-dioxygenase: PSAKL28_05860.
  Tetrachlorocatechol => Tetrachloro-cis,cis-muconate. Tetrachlorocatechol + Oxygen <=> Tetrachloro-cis,cis-muconate (R09134, EC 1.13.11.1). Catalysed by catechol 1,2-dioxygenase: PSAKL28_52360.
  2,3,5-Trichlorodienelactone => 2,3,5-Trichloromaleylacetate. 2,3,5-Trichlorodienelactone + H2O <=> 2,3,5-Trichloromaleylacetate (R09136, EC 3.1.1.45). Catalysed by carboxymethylenebutenolidase: PSAKL28_28350.
  2,3,5-Trichloromaleylacetate => 2,4-Dichloro-3-oxoadipate. 2,3,5-Trichloromaleylacetate + 2 NADH + 2 H+ <=> 2,4-Dichloro-3-oxoadipate + 2 NAD+ + Hydrochloric acid (R09137, EC 1.3.1.32). Catalysed by maleylacetate reductase: PSAKL28_30830.
  2,3,5-Trichloromaleylacetate => 2,4-Dichloro-3-oxoadipate. 2,3,5-Trichloromaleylacetate + 2 NADPH + 2 H+ <=> 2,4-Dichloro-3-oxoadipate + 2 NADP+ + Hydrochloric acid (R09138, EC 1.3.1.32). Catalysed by maleylacetate reductase: PSAKL28_30830.

Modules complete in this genome:
  Benzene degradation, benzene => catechol (M00548)
